Organism: Populus trichocarpa
Source: MapMan bin assignment (PLAZA 5.0)

Genes assigned to this bin (29):
- LOC18098438 (probable apyrase 7)
- LOC18103250 (uncharacterized LOC18103250)
- LOC18106228 (uncharacterized LOC18106228)
- LOC18107655 (nudix hydrolase 19, chloroplastic)
- LOC18109412 (apyrase 2)
- LOC7453741 (14 kDa zinc-binding protein)
- LOC7453780 (probable apyrase 7)
- LOC7459513 (uncharacterized LOC7459513)
- LOC7464753 (bifunctional bis(5'-adenosyl)-triphosphatase/adenylylsulfatase FHIT)
- LOC7468428 (ATPase GET3B)
- LOC7468483 (uncharacterized LOC7468483)
- LOC7469858 (apyrase 2)
- LOC7469860 (apyrase 2)
- LOC7470183 (uncharacterized LOC7470183)
- LOC7471177 (adenylylsulfatase HINT3)
- LOC7473465 (uncharacterized LOC7473465)
- LOC7475400 (uncharacterized LOC7475400)
- LOC7476734 (14 kDa zinc-binding protein)
- LOC7478275 (inosine triphosphate pyrophosphatase)
- LOC7484431 (manganese-dependent ADP-ribose/CDP-alcohol diphosphatase)
- LOC7488587 (uncharacterized LOC7488587)
- LOC7488910 (uncharacterized LOC7488910)
- LOC7489644 (apyrase 2)
- LOC7494644 (bifunctional bis(5'-adenosyl)-triphosphatase/adenylylsulfatase FHIT)
- LOC7494944 (ATPase GET3B)
- LOC7496075 (inosine triphosphate pyrophosphatase)
- LOC7497632 (nudix hydrolase 19, chloroplastic)
- Potri.015G085232
- Potri.019G133200

MapMan bin: Enzyme classification > EC_3 hydrolases > EC_3.6 hydrolase acting on acid anhydride
Identifier: 50.3.6
Parent bin: Enzyme classification > EC_3 hydrolases
